Target: Capn6
Organism: Mus musculus (translated from human by orthology)
Identifier: O35646
Protein name: Calpain-6

Regulation collected from pathway and interaction resources:
Foxd3 induces transcription of Capn6 [ExTRI, NTNU.Curated, TRRUST, DoRothEA confidence D; PMID 21255642]
Pou2f1 induces transcription of Capn6 [ExTRI, NTNU.Curated, TRRUST, DoRothEA confidence D; PMID 21255642]
Binding partners, no direction known: Ezr [DOMINO, SPIKE; PMID 11285285]; Nherf1 [DOMINO, SPIKE; PMID 11285285]